# Homologous recombination - Fervidobacterium pennivorans
KEGG pathway fpe03440
Organism: Fervidobacterium pennivorans (Prokaryotes > Bacteria > Thermotogota > Fervidobacterium)
Derived from the reference map by orthology, which does not show that the pathway is active here.
Class: Genetic Information Processing > Replication and repair

[Genes]
- Ferpe_0661: exonuclease RecJ [K07462; EC 3.1.-.-]
- Ferpe_0231: single stranded DNA-binding protein [K03111]
- Ferpe_1530: DNA replication and repair protein RecF [K03629]
- Ferpe_1649: protein RecA [K03553]
- Ferpe_0428: DNA polymerase I [K02335; EC 2.7.7.7]
- Ferpe_1004: Holliday junction DNA helicase subunit RuvA [K03550]
- Ferpe_0393: Holliday junction DNA helicase subunit RuvB [K03551; EC 5.6.2.4]
- Ferpe_1919: Holliday junction endonuclease RuvC [K01159; EC 3.1.21.10]
- Ferpe_1277: ATP-dependent DNA helicase RecG [K03655; EC 5.6.2.4]
- Ferpe_1094: DNA polymerase III, alpha subunit [K02337; EC 2.7.7.7]
- Ferpe_1920: DNA polymerase III, alpha chain [K03763; EC 2.7.7.7]
- Ferpe_1608: DNA polymerase III, beta subunit [K02338; EC 2.7.7.7]
- Ferpe_0774: DNA polymerase III, subunit gamma/tau [K02343; EC 2.7.7.7]
- Ferpe_0235: DNA polymerase III, delta subunit [K02340; EC 2.7.7.7]
- Ferpe_0211: hypothetical protein [K02341; EC 2.7.7.7]
- Ferpe_1046: exonuclease, DNA polymerase III, epsilon subunit family [K02342; EC 2.7.7.7]
- Ferpe_1823: replication restart DNA helicase PriA [K04066; EC 5.6.2.4]
